Organism: Phyllostachys edulis
Source: MapMan bin assignment (PLAZA 5.0)

Genes assigned to this bin (5):
PH02Gene12243, PH02Gene25016, PH02Gene28692, PH02Gene38878, PH02Gene47787

MapMan bin: Cellular respiration > tricarboxylic acid cycle > aconitase
Identifier: 2.3.2
Parent bin: Cellular respiration > tricarboxylic acid cycle
